MapMan bin: RNA processing > RNA 3'-end processing > mRNA polyadenylation > Cleavage and Polyadenylation Specificity Factor (CPSF) complex > nuclease component CPSF73-I
Species: Trochodendron aralioides
Database: MapMan bin assignment (PLAZA 5.0)
Identifier: 16.3.1.2.3
Parent bin: RNA processing > RNA 3'-end processing > mRNA polyadenylation > Cleavage and Polyadenylation Specificity Factor (CPSF) complex

Genes assigned to this bin (2):
- TAR629G1852
- TAR629G1401
